FAD biosynthesis in Brachyspira pilosicoli 95/1000

Class: Cofactor biosynthesis. Proteins placed by automatic annotation (unreviewed entries).

Sub-pathway: FAD from FMN
Step 1 of 1: FAD synthase (EC 2.7.7.2); riboflavin kinase (EC 2.7.1.26). Genes: ribF (BP951000_1626, D8IEN4)
  FMN + ATP + H(+) = FAD + diphosphate [RHEA:17237]
  riboflavin + ATP = FMN + ADP + H(+) [RHEA:14357]
